Thiamine diphosphate biosynthesis in Myroides pelagicus

Class: Cofactor biosynthesis. Proteins placed by automatic annotation (unreviewed entries).

Sub-pathway: thiamine phosphate from 4-amino-2-methyl-5-diphosphomethylpyrimidine and 4-methyl-5-(2-phosphoethyl)-thiazole
Step 1 of 1: thiamine phosphate synthase (EC 2.5.1.3). Genes: thiE (GJV77_06210, A0A7K1GKX7)
  2-[(2R,5Z)-2-carboxy-4-methylthiazol-5(2H)-ylidene]ethyl phosphate + 4-amino-2-methyl-5-(diphosphooxymethyl)pyrimidine + 2 H(+) = thiamine phosphate + CO2 + diphosphate [RHEA:47844]
  2-(2-carboxy-4-methylthiazol-5-yl)ethyl phosphate + 4-amino-2-methyl-5-(diphosphooxymethyl)pyrimidine + 2 H(+) = thiamine phosphate + CO2 + diphosphate [RHEA:47848]
  4-methyl-5-(2-phosphooxyethyl)-thiazole + 4-amino-2-methyl-5-(diphosphooxymethyl)pyrimidine + H(+) = thiamine phosphate + diphosphate [RHEA:22328]

Sub-pathway: thiamine diphosphate from thiamine phosphate
Step 1 of 1: thiamine-phosphate kinase (EC 2.7.4.16). Genes: thiL (GJV77_07235, A0A7K1GMF4)
  thiamine phosphate + ATP = thiamine diphosphate + ADP [RHEA:15913]

Not placed at a step:
Member: phosphomethylpyrimidine synthase (EC 4.1.99.17). Genes: thiC (GJV77_06220, A0A7K1GLW0)
  5-amino-1-(5-phospho-beta-D-ribosyl)imidazole + S-adenosyl-L-methionine = 4-amino-2-methyl-5-(phosphooxymethyl)pyrimidine + CO + 5'-deoxyadenosine + formate + L-methionine + 3 H(+) [RHEA:24840]
Member: thiazole synthase (EC 2.8.1.10). Genes: thiG (GJV77_06205, A0A7K1GL21)
  [ThiS sulfur-carrier protein]-C-terminal-Gly-aminoethanethioate + 2-iminoacetate + 1-deoxy-D-xylulose 5-phosphate = [ThiS sulfur-carrier protein]-C-terminal Gly-Gly + 2-[(2R,5Z)-2-carboxy-4-methylthiazol-5(2H)-ylidene]ethyl phosphate + 2 H2O + H(+) [RHEA:26297]
